Adenosylcobalamin biosynthesis in Saccharothrix ecbatanensis

Class: Cofactor biosynthesis. Proteins placed by automatic annotation (unreviewed entries).

Sub-pathway: cob(II)yrinate a,c-diamide from precorrin-2 (aerobic route)
Step 9 of 10: hydrogenobyrinic acid a,c-diamide synthase (glutamine-hydrolyzing) (EC 6.3.5.9). Genes: cobB (F4560_005029, A0A7W9HNB4)
  hydrogenobyrinate + 2 L-glutamine + 2 ATP + 2 H2O = hydrogenobyrinate a,c-diamide + 2 L-glutamate + 2 ADP + 2 phosphate + 2 H(+) [RHEA:12544]

Sub-pathway: cob(II)yrinate a,c-diamide from sirohydrochlorin (anaerobic route)
Step 6 of 10: cobalt-precorrin-5B (C(1))-methyltransferase (EC 2.1.1.195). Genes: cbiD (F4560_000425, A0A7W9HE96)
  Co-precorrin-5B + S-adenosyl-L-methionine = Co-precorrin-6A + S-adenosyl-L-homocysteine [RHEA:26285]

Sub-pathway: adenosylcobalamin from cob(II)yrinate a,c-diamide
Step 2 of 7: corrinoid adenosyltransferase (EC 2.5.1.17). Genes: F4560_005356 (A0A7W9M352)
  2 cob(II)yrinate a,c diamide + reduced [electron-transfer flavoprotein] + 2 ATP = 2 adenosylcob(III)yrinate a,c-diamide + 2 triphosphate + oxidized [electron-transfer flavoprotein] + 3 H(+) [RHEA:11528]
  2 cob(II)alamin + reduced [electron-transfer flavoprotein] + 2 ATP = 2 adenosylcob(III)alamin + 2 triphosphate + oxidized [electron-transfer flavoprotein] + 3 H(+) [RHEA:28671]
Step 5 of 7: adenosylcobinamide-phosphate guanylyltransferase (EC 2.7.7.62); adenosylcobinamide kinase (EC 2.7.1.156). Genes: F4560_008211 (A0A7W9HU25)
  adenosylcob(III)inamide phosphate + GTP + H(+) = adenosylcob(III)inamide-GDP + diphosphate [RHEA:22712]
  adenosylcob(III)inamide + GTP = adenosylcob(III)inamide phosphate + GDP + H(+) [RHEA:15765]
  adenosylcob(III)inamide + ATP = adenosylcob(III)inamide phosphate + ADP + H(+) [RHEA:15769]
Step 7 of 7: adenosylcobinamide-GDP ribazoletransferase (EC 2.7.8.26). Genes: cobS (F4560_008209, A0A7W9HUH8)
  alpha-ribazole 5'-phosphate + adenosylcob(III)inamide-GDP = adenosylcob(III)alamin 5'-phosphate + GMP + H(+) [RHEA:23560]
  alpha-ribazole + adenosylcob(III)inamide-GDP = adenosylcob(III)alamin + GMP + H(+) [RHEA:16049]

Not placed at a step:
Other members. Genes: F4560_000426 (A0A7W9HE79), F4560_000427 (A0A7W9HE80), F4560_000428 (A0A7W9HEB7), F4560_000423 (A0A7W9HED9), F4560_000424 (A0A7W9HEU8), F4560_005028 (A0A7W9HN26), cobD (F4560_007595, A0A7W9HSS4), cobQ (F4560_005070, A0A7W9M2T0)
